Tricarboxylic acid cycle in Mucilaginibacter yixingensis

Class: Carbohydrate metabolism. Proteins placed by automatic annotation (unreviewed entries).

Sub-pathway: (S)-malate from fumarate
Step 1 of 1: fumarate hydratase (EC 4.2.1.2). Genes: fumC (C8P68_102691, A0A2T5JDL3)
  (S)-malate = fumarate + H2O [RHEA:12460]

Sub-pathway: oxaloacetate from (S)-malate (quinone route)
Step 1 of 1: malate dehydrogenase (quinone) (EC 1.1.5.4). Genes: mqo (C8P68_104496, A0A2T5JAA4)
  (S)-malate + a quinone = a quinol + oxaloacetate [RHEA:46012]

Sub-pathway: isocitrate from oxaloacetate
Step 1 of 2: citrate synthase (unknown stereospecificity) (EC 2.3.3.16); citrate (Si)-synthase (EC 2.3.3.1). Genes: C8P68_106251 (A0A2T5J7I7)
  oxaloacetate + acetyl-CoA + H2O = citrate + CoA + H(+) [RHEA:16845]
Step 2 of 2: aconitate hydratase (EC 4.2.1.3). Genes: C8P68_10113 (A0A2T5JEN5)
  citrate = D-threo-isocitrate [RHEA:10336]

Sub-pathway: succinate from succinyl-CoA (ligase route)
Step 1 of 1: succinate--CoA ligase (ADP-forming) (EC 6.2.1.5); succinate--CoA ligase (GDP-forming) (EC 6.2.1.4). Genes: sucC (C8P68_10830, A0A2T5J5M3), sucD (C8P68_102757, A0A2T5JDT7)
  succinate + ATP + CoA = succinyl-CoA + ADP + phosphate [RHEA:17661]
  GTP + succinate + CoA = succinyl-CoA + GDP + phosphate [RHEA:22120]
